L-proline biosynthesis in Oceanobacillus halophilus

Class: Amino-acid biosynthesis. Proteins placed by automatic annotation (unreviewed entries).

Sub-pathway: L-glutamate 5-semialdehyde from L-glutamate
Step 1 of 2: glutamate 5-kinase (EC 2.7.2.11). Genes: proB (D8M06_08645, A0A495A306)
  L-glutamate + ATP = L-glutamyl 5-phosphate + ADP [RHEA:14877]
Step 2 of 2: glutamate-5-semialdehyde dehydrogenase (EC 1.2.1.41). Genes: proA (D8M06_08640, A0A495A2Y1)
  L-glutamate 5-semialdehyde + phosphate + NADP(+) = L-glutamyl 5-phosphate + NADPH + H(+) [RHEA:19541]

Sub-pathway: L-glutamate 5-semialdehyde from L-ornithine
Step 1 of 1: ornithine aminotransferase (EC 2.6.1.13). Genes: rocD (D8M06_19530, A0A494ZR82)
  a 2-oxocarboxylate + L-ornithine = L-glutamate 5-semialdehyde + an L-alpha-amino acid [RHEA:13877]

Sub-pathway: L-proline from L-glutamate 5-semialdehyde
Step 1 of 1: pyrroline-5-carboxylate reductase (EC 1.5.1.2). Genes: proC (D8M06_01070, A0A495ACW5)
  L-proline + NAD(+) = (S)-1-pyrroline-5-carboxylate + NADH + 2 H(+) [RHEA:14105]
  L-proline + NADP(+) = (S)-1-pyrroline-5-carboxylate + NADPH + 2 H(+) [RHEA:14109]
Step 1 of 1: pyrroline-5-carboxylate reductase (EC 1.5.1.2). Genes: proC (D8M06_11385, A0A495A401)
  L-proline + NADP(+) = (S)-1-pyrroline-5-carboxylate + NADPH + 2 H(+) [RHEA:14109]
  L-proline + NAD(+) = (S)-1-pyrroline-5-carboxylate + NADH + 2 H(+) [RHEA:14105]
